Organism: endosymbiont of Ridgeia piscesae. Proteins placed by automatic annotation (unreviewed entries).

Sub-pathway: IMP from 5-formamido-1-(5-phospho-D-ribosyl)imidazole-4-carboxamide
Step 1 of 1: IMP cyclohydrolase (EC 3.5.4.10); phosphoribosylaminoimidazolecarboxamide formyltransferase (EC 2.1.2.3). Genes: purH (Ga0074115_101123, A0A0T5YTD5)
  IMP + H2O = 5-formamido-1-(5-phospho-D-ribosyl)imidazole-4-carboxamide [RHEA:18445]
  (6R)-10-formyltetrahydrofolate + 5-amino-1-(5-phospho-beta-D-ribosyl)imidazole-4-carboxamide = 5-formamido-1-(5-phospho-D-ribosyl)imidazole-4-carboxamide + (6S)-5,6,7,8-tetrahydrofolate [RHEA:22192]

Sub-pathway: N(1)-(5-phospho-D-ribosyl)glycinamide from 5-phospho-alpha-D-ribose 1-diphosphate
Step 1 of 2: amidophosphoribosyltransferase (EC 2.4.2.14). Genes: purF (Ga0074115_12445, A0A0T5YYS2)
  5-phospho-beta-D-ribosylamine + L-glutamate + diphosphate = 5-phospho-alpha-D-ribose 1-diphosphate + L-glutamine + H2O [RHEA:14905]
Step 2 of 2: phosphoribosylamine--glycine ligase (EC 6.3.4.13). Genes: purD (Ga0074115_101120, A0A0T5Z9C2)
  5-phospho-beta-D-ribosylamine + glycine + ATP = N(1)-(5-phospho-beta-D-ribosyl)glycinamide + ADP + phosphate + H(+) [RHEA:17453]

Sub-pathway: N(2)-formyl-N(1)-(5-phospho-D-ribosyl)glycinamide from N(1)-(5-phospho-D-ribosyl)glycinamide (10-formyl THF route)
Step 1 of 1: phosphoribosylglycinamide formyltransferase 1 (EC 2.1.2.2). Genes: purN (Ga0074115_12626, A0A0T5ZA52)
  N(1)-(5-phospho-beta-D-ribosyl)glycinamide + (6R)-10-formyltetrahydrofolate = N(2)-formyl-N(1)-(5-phospho-beta-D-ribosyl)glycinamide + (6S)-5,6,7,8-tetrahydrofolate + H(+) [RHEA:15053]

Sub-pathway: N(2)-formyl-N(1)-(5-phospho-D-ribosyl)glycinamide from N(1)-(5-phospho-D-ribosyl)glycinamide (formate route)
Step 1 of 1: phosphoribosylglycinamide formyltransferase 2 (EC 6.3.1.21). Genes: purT (Ga0074115_10448, A0A0T5YUQ0)
  N(1)-(5-phospho-beta-D-ribosyl)glycinamide + formate + ATP = N(2)-formyl-N(1)-(5-phospho-beta-D-ribosyl)glycinamide + ADP + phosphate + H(+) [RHEA:24829]

Sub-pathway: 5-amino-1-(5-phospho-D-ribosyl)imidazole from N(2)-formyl-N(1)-(5-phospho-D-ribosyl)glycinamide
Step 1 of 2: phosphoribosylformylglycinamidine synthase (EC 6.3.5.3). Genes: purL (Ga0074115_11472, A0A0T5YX63)
  N(2)-formyl-N(1)-(5-phospho-beta-D-ribosyl)glycinamide + L-glutamine + ATP + H2O = 2-formamido-N(1)-(5-O-phospho-beta-D-ribosyl)acetamidine + L-glutamate + ADP + phosphate + H(+) [RHEA:17129]
Step 2 of 2: phosphoribosylformylglycinamidine cyclo-ligase (EC 6.3.3.1). Genes: purM (Ga0074115_12627, A0A0T5YZV8)
  2-formamido-N(1)-(5-O-phospho-beta-D-ribosyl)acetamidine + ATP = 5-amino-1-(5-phospho-beta-D-ribosyl)imidazole + ADP + phosphate + H(+) [RHEA:23032]

Sub-pathway: 5-amino-1-(5-phospho-D-ribosyl)imidazole-4-carboxylate from 5-amino-1-(5-phospho-D-ribosyl)imidazole (N5-CAIR route)
Step 2 of 2: 5-(carboxyamino)imidazole ribonucleotide mutase (EC 5.4.99.18). Genes: purE (Ga0074115_10127, A0A0T5Z2U3)
  5-carboxyamino-1-(5-phospho-D-ribosyl)imidazole + H(+) = 5-amino-1-(5-phospho-D-ribosyl)imidazole-4-carboxylate [RHEA:13193]

Sub-pathway: 5-amino-1-(5-phospho-D-ribosyl)imidazole-4-carboxamide from 5-amino-1-(5-phospho-D-ribosyl)imidazole-4-carboxylate
Step 1 of 2: phosphoribosylaminoimidazolesuccinocarboxamide synthase (EC 6.3.2.6). Genes: purC (Ga0074115_12929, A0A0T5Z4V4)
  5-amino-1-(5-phospho-D-ribosyl)imidazole-4-carboxylate + L-aspartate + ATP = (2S)-2-[5-amino-1-(5-phospho-beta-D-ribosyl)imidazole-4-carboxamido]succinate + ADP + phosphate + 2 H(+) [RHEA:22628]
Step 2 of 2: adenylosuccinate lyase (EC 4.3.2.2). Genes: Ga0074115_1289 (A0A0T5YZQ7)
  N(6)-(1,2-dicarboxyethyl)-AMP = fumarate + AMP [RHEA:16853]
  (2S)-2-[5-amino-1-(5-phospho-beta-D-ribosyl)imidazole-4-carboxamido]succinate = 5-amino-1-(5-phospho-beta-D-ribosyl)imidazole-4-carboxamide + fumarate [RHEA:23920]

Pathway: IMP biosynthesis via de novo pathway (purine metabolism) in endosymbiont of Ridgeia piscesae.
